2341080.3 (emmamglass/ProbioticsAndWomensHealth): Limonene and pinene degradation
Organism: Mycobacterium pseudokansasii
10 reactions and 60 genes.
The model file names no subsystems; reactions are grouped by the subsystem or pathway that their identifiers have in BiGG, VMH, KEGG or MetaCyc, so a group may be only a fragment of its pathway.
Gene identifiers with a prefix, such as mkn:MKAN_12460, appear to be sequence matches in KEGG and can belong to other species.

- (+)-Limonene + NADPH + O2 + H+ → Limonene oxide + H2O + NADP in the cytosol. limonene,NADPH:oxygen oxidoreductase (EC 1.14.13.107), encoded by mkn:MKAN_12460 or src:M271_44285 or ahm:TL08_15815 or mche:BB28_02480 or mkn:MKAN_00970 or phb:HYN04_12230.
- Limonene + NADH + O2 + H+ → (4S)-Limonene-1,2-epoxide + H2O + NAD in the cytosol. (S)-limonene,NADH:oxygen oxidoreductase (EC 1.14.13.107), encoded by mkn:MKAN_12460 or src:M271_44285 or ahm:TL08_15815 or mche:BB28_02480 or mkn:MKAN_00970 or phb:HYN04_12230.
- NADH + O2 + H+ + (+)-Limonene → H2O + NAD + Limonene oxide in the cytosol. Limonene 1,2-Monooxygenase (EC 1.14.13.107), encoded by mkn:MKAN_12460 or src:M271_44285 or ahm:TL08_15815 or mche:BB28_02480 or mkn:MKAN_00970 or phb:HYN04_12230.
- NADPH + O2 + H+ + Limonene → H2O + NADP + (4S)-Limonene-1,2-epoxide in the cytosol. (S)-limonene,NADPH:oxygen oxidoreductase (EC 1.14.13.107), encoded by mkn:MKAN_12460 or src:M271_44285 or ahm:TL08_15815 or mche:BB28_02480 or mkn:MKAN_00970 or phb:HYN04_12230.
- (4S,7R)-4-Isopropenyl-7-methyl-2-oxo-oxepanone + H2O → (3S)-6-Hydroxy-3-isopropenyl-heptanoate + H+ in the cytosol. 4-isopropenyl-7-methyloxepan-2-one lactonohydrolase (EC 3.1.1.83), encoded by mid:MIP_04719 or mlv:CVS47_01889 or slx:SLAV_32710 or lmoi:VV02_16325 or mia:OCU_18760 or pmob:HG718_09215 or lmoi:VV02_08280 or mul:MUL_2832 or dsu:Dsui_1821 or palg:HFP57_06675.
- Perillaldehyde + H2O + NAD ⇌ Perillic acid + NADH + 2 H+ in the cytosol. Aldehyde:NAD+ oxidoreductase (EC 1.2.1.3), encoded by mkn:MKAN_09825 or mkn:MKAN_16665 or mkn:MKAN_16070 or mkn:MKAN_07165 or mkn:MKAN_11260 or mkn:MKAN_05790 or mkn:MKAN_07650 or mkn:MKAN_20970.
- trans-2-Methyl-5-isopropylhexa-2,5-dienoyl-CoA + H2O ⇌ 3-Hydroxy-2,6-dimethyl-5-methylene-heptanoyl-CoA in the cytosol. trans-2-Methyl-5-isopropylhexa-2,5-dienoyl-CoA hydro-lyase (EC 4.2.1.17), encoded by mkn:MKAN_09625 or mkn:MKAN_09985 or mkn:MKAN_24845 or jaj:EKL02_06545 or mkn:MKAN_09930 or mkn:MKAN_23265 or mkn:MKAN_10100 or mkn:MKAN_00875 or mkn:MKAN_11570 or mkn:MKAN_11740 or mkn:MKAN_09340 or mxe:MYXE_17250 or mkn:MKAN_11935 or mkn:MKAN_08900 or mkn:MKAN_13990 or mkn:MKAN_25500 or mkn:MKAN_27170 or mli:MULP_01082 or mkn:MKAN_16625 or mkn:MKAN_07455 or mkn:MKAN_08170 or mkn:MKAN_19490 or mkn:MKAN_13465 or mkn:MKAN_19500 or mye:AB431_01850 or fal:FRAAL4766 or vbo:CKY39_28850 or mkn:MKAN_10305 or mkn:MKAN_16660 or mkn:MKAN_10935 or mkn:MKAN_08175 or mkn:MKAN_18175 or mkn:MKAN_29055 or sdf:ACG33_12435.
- cis-2-Methyl-5-isopropylhexa-2,5-dienoyl-CoA + H2O ⇌ 3-Hydroxy-2,6-dimethyl-5-methylene-heptanoyl-CoA in the cytosol. cis-2-Methyl-5-isopropylhexa-2,5-dienoyl-CoA hydro-lyase (EC 4.2.1.17), encoded by mkn:MKAN_09625 or mkn:MKAN_09985 or mkn:MKAN_24845 or jaj:EKL02_06545 or mkn:MKAN_09930 or mkn:MKAN_23265 or mkn:MKAN_10100 or mkn:MKAN_00875 or mkn:MKAN_11570 or mkn:MKAN_11740 or mkn:MKAN_09340 or mxe:MYXE_17250 or mkn:MKAN_11935 or mkn:MKAN_08900 or mkn:MKAN_13990 or mkn:MKAN_25500 or mkn:MKAN_27170 or mli:MULP_01082 or mkn:MKAN_16625 or mkn:MKAN_07455 or mkn:MKAN_08170 or mkn:MKAN_19490 or mkn:MKAN_13465 or mkn:MKAN_19500 or mye:AB431_01850 or fal:FRAAL4766 or vbo:CKY39_28850 or mkn:MKAN_10305 or mkn:MKAN_16660 or mkn:MKAN_10935 or mkn:MKAN_08175 or mkn:MKAN_18175 or mkn:MKAN_29055 or sdf:ACG33_12435.
- (1R,2R,4S)-1-methyl-4-(prop-1-en-2-yl)cyclohexane-1,2-diol → H2O + (4S)-Limonene-1,2-epoxide in the cytosol. limonene-1,2-epoxide hydrolase (EC 3.3.2.8), encoded by mkn:MKAN_25175 or ccr:CC_2961.
- Limonene-1,2-diol → Limonene oxide + H2O in the cytosol. limonene-1,2-epoxide hydrolase (EC 3.3.2.8), encoded by mkn:MKAN_25175 or ccr:CC_2961.

Genes: mkn:MKAN_12460, src:M271_44285, ahm:TL08_15815, mche:BB28_02480, mkn:MKAN_00970, phb:HYN04_12230, mid:MIP_04719, mlv:CVS47_01889, slx:SLAV_32710, lmoi:VV02_16325, mia:OCU_18760, pmob:HG718_09215, lmoi:VV02_08280, mul:MUL_2832, dsu:Dsui_1821, palg:HFP57_06675, mkn:MKAN_09825, mkn:MKAN_16665, mkn:MKAN_16070, mkn:MKAN_07165, mkn:MKAN_11260, mkn:MKAN_05790, mkn:MKAN_07650, mkn:MKAN_20970, mkn:MKAN_09625, mkn:MKAN_09985, mkn:MKAN_24845, jaj:EKL02_06545, mkn:MKAN_09930, mkn:MKAN_23265, mkn:MKAN_10100, mkn:MKAN_00875, mkn:MKAN_11570, mkn:MKAN_11740, mkn:MKAN_09340, mxe:MYXE_17250, mkn:MKAN_11935, mkn:MKAN_08900, mkn:MKAN_13990, mkn:MKAN_25500, mkn:MKAN_27170, mli:MULP_01082, mkn:MKAN_16625, mkn:MKAN_07455, mkn:MKAN_08170, mkn:MKAN_19490, mkn:MKAN_13465, mkn:MKAN_19500, mye:AB431_01850, fal:FRAAL4766, vbo:CKY39_28850, mkn:MKAN_10305, mkn:MKAN_16660, mkn:MKAN_10935, mkn:MKAN_08175, mkn:MKAN_18175, mkn:MKAN_29055, sdf:ACG33_12435, mkn:MKAN_25175, ccr:CC_2961